Transport, Outer Membrane Porin in Syntrophobacter fumaroxidans MPOB
Subsystem of EMBL GEMs Syntrophobacter fumaroxidans MPOB, a genome-scale metabolic model of Syntrophobacter fumaroxidans MPOB. It holds 73 reactions and 5 genes.
The model file names no subsystems; reactions are grouped by the subsystem or pathway that their identifiers have in BiGG, VMH, KEGG or MetaCyc, so a group may be only a fragment of its pathway.

reaction | equation | compartment | EC | gene rule | PMID
2PGtex: D Glycerate 2 phosphate transport via diffusion extracellular to periplasm | D-Glycerate 2-phosphate [extracellular space] <=> D-Glycerate 2-phosphate [periplasm] | several | - | WP_011697362.1 | -
3hoxpactex: 3 hydroxyphenylacetic acid transport via diffusion extracellular to periplasm | 3 Hydroxyphenylacetic acid [extracellular space] <=> 3 Hydroxyphenylacetic acid [periplasm] | several | - | WP_011697362.1 or WP_011699763.1 | -
3PGtex: 3 Phospho D glycerate transport via diffusion extracellular to periplasm | 3-Phospho-D-glycerate [extracellular space] <=> 3-Phospho-D-glycerate [periplasm] | several | - | WP_011697362.1 | -
4HBAtex: 4-hydroxy-benzyl alcohol transport via diffusion (extracellular to periplasm) | 4-Hydroxy-benzyl alcohol [extracellular space] <=> 4-Hydroxy-benzyl alcohol [periplasm] | several | - | WP_049766302.1 or WP_086014336.1 | -
4PEPTtex: LalaDgluMdapDala (pentapeptide) transport via diffusion (extracellular to periplasm) | L-alanine-D-glutamate-meso-2,6-diaminoheptanedioate-D-alanine [extracellular space] <=> L-alanine-D-glutamate-meso-2,6-diaminoheptanedioate-D-alanine [periplasm] | several | - | - | -
ACONCtex: Cisaconitat transport via diffusion extracellular to periplasm | Cis-Aconitate [extracellular space] <=> Cis-Aconitate [periplasm] | several | - | WP_011697362.1 | -
ACtex: Acetate transport via diffusion (extracellular to periplasm) | Acetate [extracellular space] <=> Acetate [periplasm] | several | - | WP_049766302.1 or WP_086014336.1 | -
ALAALAtex: D-alanyl-D-alanine (DalaDala) transport via diffusion (extracellular to periplasm) | D-Alanyl-D-alanine [extracellular space] <=> D-Alanyl-D-alanine [periplasm] | several | - | - | -
ARGtex: L-arginine transport via diffusion (extracellular to periplasm) | L-Arginine [extracellular space] <=> L-Arginine [periplasm] | several | - | - | -
ASO3tex: Arsenite transport via diffusion (extracellular to periplasm) | Arsenite [extracellular space] <=> Arsenite [periplasm] | several | - | - | -
ASPtex: L-aspartate transport via diffusion (extracellular to periplasm) | L-Aspartate [extracellular space] <=> L-Aspartate [periplasm] | several | - | - | -
BUTSO3tex: Butanesulfonate transport via diffusion (extracellular to periplasm) | Butanesulfonate [extracellular space] <=> Butanesulfonate [periplasm] | several | - | WP_049766302.1 or WP_086014336.1 | -
BUTtex: Butyrate transport via diffusion (extracellular to periplasm) | Butyrate (n-C4:0) [extracellular space] <=> Butyrate (n-C4:0) [periplasm] | several | - | WP_049766302.1 or WP_086014336.1 | -
CA2tex: Calcium (Ca+2) transport via diffusion (extracellular to periplasm) | Calcium [extracellular space] <=> Calcium [periplasm] | several | 3.6.3.8 | WP_049766302.1 or WP_086014336.1 | -
CD2tex: Cadmium (Cd+2) transport via diffusion (extracellular to periplasm) | Cadmium [extracellular space] <=> Cadmium [periplasm] | several | - | WP_049766302.1 or WP_086014336.1 | -
CLtex: Chloride (Cl-1) transport via diffusion (extracellular to periplasm) | Chloride [extracellular space] <=> Chloride [periplasm] | several | - | WP_049766302.1 or WP_086014336.1 | -
CO2tex: CO2 transport via diffusion (extracellular to periplasm) | CO2 [extracellular space] <=> CO2 [periplasm] | several | - | WP_049766302.1 or WP_086014336.1 | -
COBALT2tex: Cobalt (Co+2) transport via diffusion (extracellular to periplasm) | Co2+ [extracellular space] <=> Co2+ [periplasm] | several | - | WP_049766302.1 or WP_086014336.1 | -
CU2tex: Copper (Cu+2) transport via diffusion (extracellular to periplasm) | Cu2+ [extracellular space] <=> Cu2+ [periplasm] | several | - | WP_049766302.1 or WP_086014336.1 | -
CUtex: Copper (Cu+1) transport via diffusion (extracellular to periplasm) | Cu+ [extracellular space] <=> Cu+ [periplasm] | several | - | WP_049766302.1 or WP_086014336.1 | -
DARBtex: D-arabinose transport via diffusion (extracellular to periplasm) | D Arabinose [extracellular space] <=> D Arabinose [periplasm] | several | - | WP_011697362.1 or WP_011699763.1 | -
DCAtex: Decanoate transport via diffusion (extracellular to periplasm) | Decanoate (n-C10:0) [extracellular space] <=> Decanoate (n-C10:0) [periplasm] | several | - | - | -
DRIBtex: Deoxyribose transport via diffusion extracellular to periplasm | Deoxyribose [extracellular space] <=> Deoxyribose [periplasm] | several | - | WP_011697362.1 | -
ETHSO3tex: Ethanesulfonate transport via diffusion (extracellular to periplasm) | Ethanesulfonate [extracellular space] <=> Ethanesulfonate [periplasm] | several | - | WP_049766302.1 or WP_086014336.1 | -
ETOHtex: Ethanol transport via diffusion (extracellular to periplasm) | Ethanol [extracellular space] <=> Ethanol [periplasm] | several | - | WP_049766302.1 or WP_086014336.1 | -
FALDtex: Formaldehyde transport via diffusion (extracellular to periplasm) | Formaldehyde [extracellular space] <=> Formaldehyde [periplasm] | several | - | - | -
FE2tex: Iron (II) transport via diffusion (extracellular to periplasm) | Fe2+ [extracellular space] <=> Fe2+ [periplasm] | several | - | WP_049766302.1 or WP_086014336.1 | -
FE3tex: Iron (III) transport via diffusion (extracellular to periplasm) | Fe3+ [extracellular space] <=> Fe3+ [periplasm] | several | - | WP_049766302.1 or WP_086014336.1 | -
FOAMtex: Formamide transport via diffusion extracellular to periplasm | Formamide [extracellular space] <=> Formamide [periplasm] | several | - | WP_011697362.1 | -
FORtex: Formate transport via diffusion (extracellular to periplasm) | Formate [extracellular space] <=> Formate [periplasm] | several | - | WP_049766302.1 or WP_086014336.1 | -
GLYCLTtex: Glycolate transport via diffusion (extracellular to periplasm) | Glycolate [extracellular space] <=> Glycolate [periplasm] | several | - | - | -
GLYCtex: Glycerol transport via diffusion (extracellular to periplasm) | Glycerol [extracellular space] <=> Glycerol [periplasm] | several | - | WP_041440609.1 or WP_049766302.1 or WP_086014336.1 | -
H2Otex: H2O transport via diffusion (extracellular to periplasm) | H2O [extracellular space] <=> H2O [periplasm] | several | - | WP_049766302.1 or WP_086014336.1 (can also be spontaneous) | -
H2Stex: H2s transport via diffusion (extracellular to periplasm) | Hydrogen sulfide [extracellular space] <=> Hydrogen sulfide [periplasm] | several | - | - | -
H2tex: Hydrogen transport via diffusion (extracellular to periplasm) | H2 [extracellular space] <=> H2 [periplasm] | several | - | WP_049766302.1 or WP_086014336.1 | -
HIStex: L-histidine transport via diffusion (extracellular to periplasm) | L-Histidine [extracellular space] <=> L-Histidine [periplasm] | several | - | - | -
Htex: Proton transport via diffusion (extracellular to periplasm) | H+ [extracellular space] <=> H+ [periplasm] | several | - | WP_049766302.1 or WP_086014336.1 | -
HXAtex: Hexanoate transport via diffusion (extracellular to periplasm) | Hexanoate (n-C6:0) [extracellular space] <=> Hexanoate (n-C6:0) [periplasm] | several | - | - | -
HYXNtex: Hypoxanthine transport via diffusion (extracellular to periplasm) | Hypoxanthine [extracellular space] <=> Hypoxanthine [periplasm] | several | - | WP_049766302.1 or WP_086014336.1 | -
ICITtex: Citrate transport via diffusion extracellular to periplasm | Isocitrate [extracellular space] <=> Isocitrate [periplasm] | several | - | WP_011697362.1 | -
ILEtex: L-isoleucine transport via diffusion (extracellular to periplasm) | L-Isoleucine [extracellular space] <=> L-Isoleucine [periplasm] | several | - | WP_049766302.1 or WP_086014336.1 | -
ISETACtex: Isethionate transport via diffusion (extracellular to periplasm) | Isethionic acid [extracellular space] <=> Isethionic acid [periplasm] | several | - | WP_049766302.1 or WP_086014336.1 | -
Ktex: Potassium transport via diffusion (extracellular to periplasm) | Potassium [extracellular space] <=> Potassium [periplasm] | several | - | WP_049766302.1 or WP_086014336.1 | -
LEUtex: L-leucine transport via diffusion (extracellular to periplasm) | L-Leucine [extracellular space] <=> L-Leucine [periplasm] | several | - | WP_049766302.1 or WP_086014336.1 | -
LYStex: L-lysine transport via diffusion (extracellular to periplasm) | L-Lysine [extracellular space] <=> L-Lysine [periplasm] | several | - | WP_049766302.1 or WP_086014336.1 | -
MELIBtex: Melibiose transport via diffusion (extracellular to periplasm) | Melibiose [extracellular space] <=> Melibiose [periplasm] | several | - | - | -
MEOHtex: Methanol transport via diffusion (extracellular to periplasm) | Methanol [extracellular space] <=> Methanol [periplasm] | several | - | WP_049766302.1 or WP_086014336.1 | -
MG2tex: Magnesium (Mg+2) transport via diffusion (extracellular to periplasm) | Magnesium [extracellular space] <=> Magnesium [periplasm] | several | - | WP_049766302.1 or WP_086014336.1 | -
MNtex: Manganese (Mn+2) transport via diffusion (extracellular to periplasm) | Mn2+ [extracellular space] <=> Mn2+ [periplasm] | several | - | WP_049766302.1 or WP_086014336.1 | -
MOBDtex: Molybdate transport via diffusion (extracellular to periplasm) | Molybdate [extracellular space] <=> Molybdate [periplasm] | several | - | WP_049766302.1 or WP_086014336.1 | -
MSO3tex: Methanesulfonate transport via diffusion (extracellular to periplasm) | Methanesulfonate [extracellular space] <=> Methanesulfonate [periplasm] | several | - | WP_049766302.1 or WP_086014336.1 | -
NAtex: Sodium transport via diffusion (extracellular to periplasm) | Sodium [extracellular space] <=> Sodium [periplasm] | several | - | WP_049766302.1 or WP_086014336.1 | -
NH4tex: Ammonia transport via diffusion (extracellular to periplasm) | Ammonium [extracellular space] <=> Ammonium [periplasm] | several | - | WP_049766302.1 or WP_086014336.1 (can also be spontaneous) | -
NI2tex: Nickel transport via diffusion (extracellular to periplasm) | Nickel [extracellular space] <=> Nickel [periplasm] | several | - | WP_049766302.1 or WP_086014336.1 | -
NO2tex: Nitrite transport via diffusion (extracellular to periplasm) | Nitrite [extracellular space] <=> Nitrite [periplasm] | several | - | WP_049766302.1 or WP_086014336.1 | -
NO3tex: Nitrate transport via diffusion (extracellular to periplasm) | Nitrate [extracellular space] <=> Nitrate [periplasm] | several | - | WP_049766302.1 or WP_086014336.1 | -
OAAtex: Oxaloacetate transport via diffusion extracellular to periplasm | Oxaloacetate [extracellular space] <=> Oxaloacetate [periplasm] | several | 5.3.2.2 | WP_011697362.1 | -
OCTAtex: Octanoate transport via diffusion (extracellular to periplasm) | Octanoate (n-C8:0) [extracellular space] <=> Octanoate (n-C8:0) [periplasm] | several | - | - | -
PItex: Phosphate transport via diffusion (extracellular to periplasm) | Phosphate [extracellular space] <=> Phosphate [periplasm] | several | - | WP_049766302.1 or WP_086014336.1 | -
PPAtex: Propionate transport via diffusion | Propionate (n-C3:0) [extracellular space] <=> Propionate (n-C3:0) [periplasm] | several | - | WP_049766302.1 or WP_086014336.1 | -
PROtex: L-proline transport via diffusion (extracellular to periplasm) | L-Proline [extracellular space] <=> L-Proline [periplasm] | several | - | - | -
PYRtex: Pyruvate transport via diffusion (extracellular to periplasm) | Pyruvate [extracellular space] <=> Pyruvate [periplasm] | several | - | WP_049766302.1 or WP_086014336.1 | -
RAFFtex: Raffinose transport transport via diffusion extracellular to periplasm | Raffinose [extracellular space] <=> Raffinose [periplasm] | several | - | WP_011697362.1 or WP_011699763.1 | -
SO3tex: Sulfite transport via diffusion (extracellular to periplasm) | Sulfite [extracellular space] <=> Sulfite [periplasm] | several | - | WP_049766302.1 or WP_086014336.1 | -
SO4tex: Sulfate transport via diffusion (extracellular to periplasm) | Sulfate [extracellular space] <=> Sulfate [periplasm] | several | - | WP_049766302.1 or WP_086014336.1 | -
SULFACtex: Sulfoaceate transport via diffusion (extracellular to periplasm) | Sulfoacetate [extracellular space] <=> Sulfoacetate [periplasm] | several | - | WP_049766302.1 or WP_086014336.1 | -
TARTRDtex: D-tartrate transport via diffusion (extracellular to periplasm) | D-tartrate [extracellular space] <=> D-tartrate [periplasm] | several | - | - | -
TETtex: Tetrathionate transport via diffusion extracellular to periplasm | Tetrathionate [extracellular space] <=> Tetrathionate [periplasm] | several | - | WP_011697362.1 | -
THRtex: L-threonine transport via diffusion (extracellular to periplasm) | L-Threonine [extracellular space] <=> L-Threonine [periplasm] | several | - | - | -
TSULtex: Thiosulfate transport via diffusion (extracellular to periplasm) | Thiosulfate [extracellular space] <=> Thiosulfate [periplasm] | several | - | WP_049766302.1 or WP_086014336.1 | -
VALtex: L-valine transport via diffusion (extracellular to periplasm) | L-Valine [extracellular space] <=> L-Valine [periplasm] | several | - | WP_049766302.1 or WP_086014336.1 | -
XYLUtex: L-xylulose transport via diffusion (extracellular to periplasm) | L-Xylulose [extracellular space] <=> L-Xylulose [periplasm] | several | - | - | -
Zn2tex: Zinc (Zn+2) transport via diffusion (extracellular to periplasm) | Zinc [extracellular space] <=> Zinc [periplasm] | several | - | WP_049766302.1 or WP_086014336.1 | -